A KEGG organism pathway
Organism: Frankliniella occidentalis (western flower thrips) (Eukaryotes > Animals > Insects > other Insecta)
The steps and any description are KEGG's general ones. This genome's genes are matched to them by orthology.

[Reactions]
* 1-Methylxanthine => 1-Methyluric acid. 1-Methylxanthine + H2O + Oxygen <=> 1-Methyluric acid + Hydrogen peroxide (R07942, EC 1.17.3.2). Catalysed by xanthine dehydrogenase/oxidase: ry (113202160), 113208696.
* 1,3,7-Trimethyluric acid => 3,6,8-Trimethylallantoin. 1,3,7-Trimethyluric acid + Oxygen + 2 H2O <=> 3,6,8-Trimethylallantoin + CO2 + Hydrogen peroxide (R07981, EC 1.7.3.3). Catalysed by urate oxidase: 113214317, 113216932.
* 1,7-Dimethylxanthine => 1,7-Dimethyluric acid. 1,7-Dimethylxanthine + Oxygen + H2O <=> 1,7-Dimethyluric acid + Hydrogen peroxide (R07977, EC 1.17.3.2). Catalysed by xanthine dehydrogenase/oxidase: ry, 113208696.
* Theobromine => 3,7-Dimethyluric acid. Theobromine + H2O + Oxygen <=> 3,7-Dimethyluric acid + Hydrogen peroxide (R07978, EC 1.17.3.2). Catalysed by xanthine dehydrogenase/oxidase: ry, 113208696.
* 7-Methylxanthine => 7-Methyluric acid. 7-Methylxanthine + Oxygen + H2O <=> 7-Methyluric acid + Hydrogen peroxide (R07979, EC 1.17.3.2). Catalysed by xanthine dehydrogenase/oxidase: ry, 113208696.

The pathway described above: Caffeine metabolism - Frankliniella occidentalis (western flower thrips)
KEGG pathway foc00232
Class: Metabolism > Biosynthesis of other secondary metabolites
